Organism: Punica granatum
Source: MapMan bin assignment (PLAZA 5.0)

Genes assigned to this bin (1):
- PGR044G2560

MapMan bin: Nucleotide metabolism > purines > ribonucleotide (RN) anabolism > glycinamide RN transformylase
Identifier: 6.1.1.3
Parent bin: Nucleotide metabolism > purines > ribonucleotide (RN) anabolism
